Pathway: Basal transcription factors - Augochlora pura
KEGG pathway apur03022
Organism: Augochlora pura (Eukaryotes > Animals > Insects > Hymenoptera)
The steps and any description are KEGG's general ones. This genome's genes are matched to them by orthology.
Only part of this genome's gene assignments is listed here.
Class: Genetic Information Processing > Transcription

Genes
Cdk7 (144477125): cyclin-dependent kinase 7 [K02202; EC 2.7.11.22, 2.7.11.23]
Tbp (144472996): transcription initiation factor TFIID TATA-box-binding protein [K03120]
Trf (144476301): transcription initiation factor TFIID TATA-box-binding protein [K03120]
Tfiia-s (144476255): transcription initiation factor TFIIA small subunit [K03123]
Tfiib (144473195): transcription initiation factor TFIIB [K03124]
Taf2 (144474045): transcription initiation factor TFIID subunit 2 [K03128]
144472749: transcription initiation factor TFIID subunit 4 [K03129]
Taf5 (144474879): transcription initiation factor TFIID subunit 5 [K03130]
Wda (144475882): transcription initiation factor TFIID subunit 5 [K03130]
Taf11 (144478467): transcription initiation factor TFIID subunit 11 [K03135]
Tfiiealpha (144471698): transcription initiation factor TFIIE subunit alpha [K03136]
Tfiiebeta (144467744): transcription initiation factor TFIIE subunit beta [K03137]
Tfiifalpha (144475110): transcription initiation factor TFIIF subunit alpha [K03138]
Tfiifbeta (144471401): transcription initiation factor TFIIF subunit beta [K03139; EC 5.6.2.-]
Tfb1 (144476317): transcription initiation factor TFIIH subunit 1 [K03141]
Ssl1 (144473625): transcription initiation factor TFIIH subunit 2 [K03142]
Mrn (144467756): transcription initiation factor TFIIH subunit 4 [K03144]
Hay (144475008): DNA excision repair protein ERCC-3 [K10843; EC 5.6.2.4]
Xpd (144476185): DNA excision repair protein ERCC-2 [K10844; EC 5.6.2.3]
Tfb5 (144478964): TFIIH basal transcription factor complex TTD-A subunit [K10845]
Taf8 (144478721): transcription initiation factor TFIID subunit 8 [K14649]
